Gluconeogenesis in Massariosphaeria phaeospora

Class: Carbohydrate biosynthesis. Proteins placed by automatic annotation (unreviewed entries).

Member: triose-phosphate isomerase (EC 5.3.1.1). Genes: BDV95DRAFT_349598 (A0A7C8I8Z5), BDV95DRAFT_559180 (A0A7C8MXI3)
  D-glyceraldehyde 3-phosphate = dihydroxyacetone phosphate [RHEA:18585]
Member: phosphoenolpyruvate carboxykinase (ATP) (EC 4.1.1.49). Genes: BDV95DRAFT_488094 (A0A7C8MBS9)
  oxaloacetate + ATP = phosphoenolpyruvate + ADP + CO2 [RHEA:18617]
Member: pyruvate carboxylase (EC 6.4.1.1). Genes: BDV95DRAFT_217294 (A0A7C8MG66)
  hydrogencarbonate + pyruvate + ATP = oxaloacetate + ADP + phosphate + H(+) [RHEA:20844]
